Pathway: Glycine, serine and threonine metabolism - Mycobacterium simiae
KEGG pathway msim00260
Organism: Mycobacterium simiae (Prokaryotes > Bacteria > Actinomycetota > Mycobacterium)
Projected from a reference pathway through KEGG orthologs, so not all of it need apply to this organism.
Class: Metabolism > Amino acid metabolism

Threonine biosynthesis, aspartate => homoserine => threonine (module M00018, complete in this genome)
Step 1: L-Aspartate => 4-Phospho-L-aspartate. ATP + L-Aspartate <=> ADP + 4-Phospho-L-aspartate (R00480, EC 2.7.2.4). Catalysed by aspartate kinase: ask (MSIM_27380).
Step 2: 4-Phospho-L-aspartate => L-Aspartate 4-semialdehyde. L-Aspartate 4-semialdehyde + Orthophosphate + NADP+ <=> 4-Phospho-L-aspartate + NADPH + H+ (R02291, EC 1.2.1.11). Catalysed by aspartate-semialdehyde dehydrogenase: asd (MSIM_27390).
Step 3: L-Aspartate 4-semialdehyde <=> L-Homoserine. L-Homoserine + NAD+ <=> L-Aspartate 4-semialdehyde + NADH + H+ (R01773, EC 1.1.1.3). Catalysed by homoserine dehydrogenase: hom (MSIM_39610). Alternatively: L-Homoserine + NADP+ <=> L-Aspartate 4-semialdehyde + NADPH + H+ (R01775, EC 1.1.1.3). Catalysed by homoserine dehydrogenase: hom.
Step 4: L-Homoserine => O-Phospho-L-homoserine. ATP + L-Homoserine <=> ADP + O-Phospho-L-homoserine (R01771, EC 2.7.1.39). Catalysed by homoserine kinase: thrB (MSIM_39630).
Step 5: O-Phospho-L-homoserine => L-Threonine. O-Phospho-L-homoserine + H2O <=> L-Threonine + Orthophosphate (R01466, EC 4.2.3.1). Catalysed by threonine synthase: thrC (MSIM_39620).

Serine biosynthesis, glycerate-3P => serine (module M00020, complete in this genome)
Step 1: 3-Phospho-D-glycerate <=> 3-Phosphonooxypyruvate. 3-Phospho-D-glycerate + NAD+ <=> 3-Phosphonooxypyruvate + NADH + H+ (R01513, EC 1.1.1.95). Catalysed by D-3-phosphoglycerate dehydrogenase / 2-oxoglutarate reductase: serA (MSIM_08260), serA2 (MSIM_15610), MSIM_35770.
Step 2: 3-Phosphonooxypyruvate <=> O-Phospho-L-serine. O-Phospho-L-serine + 2-Oxoglutarate <=> 3-Phosphonooxypyruvate + L-Glutamate (R04173, EC 2.6.1.52). Catalysed by phosphoserine aminotransferase: serC (MSIM_33010).
Step 3: O-Phospho-L-serine => L-Serine. O-Phospho-L-serine + H2O <=> L-Serine + Orthophosphate (R00582, EC 3.1.3.3). Catalysed by phosphoserine phosphatase: MSIM_08850.

Glycine cleavage system (module M00621, complete in this genome)
Step 1: Glycine + Lipoylprotein <=> [Protein]-S8-aminomethyldihydrolipoyllysine + CO2 (R03425, EC 1.4.4.2). Catalysed by glycine cleavage system P protein (glycine dehydrogenase): gcvP (MSIM_51750).
Step 2: [Protein]-S8-aminomethyldihydrolipoyllysine + Tetrahydrofolate <=> Dihydrolipoylprotein + 5,10-Methylenetetrahydrofolate + Ammonia (R04125, EC 2.1.2.10). Catalysed by glycine cleavage system T protein (aminomethyltransferase): gcvT (MSIM_45730).
Step 3: Dihydrolipoylprotein => Lipoylprotein. Dihydrolipoylprotein + NAD+ <=> Lipoylprotein + NADH + H+ (R03815, EC 1.8.1.4). Catalysed by dihydrolipoyl dehydrogenase: lpdC (MSIM_17890).
Step 4: From the substrate of step 2: Glycine + Tetrahydrofolate => Ammonia + 5,10-Methylenetetrahydrofolate. Glycine + Tetrahydrofolate + NAD+ <=> 5,10-Methylenetetrahydrofolate + Ammonia + CO2 + NADH + H+ (R01221, EC 1.4.1.27). Catalysed by glycine cleavage system P protein (glycine dehydrogenase): gcvP; dihydrolipoyl dehydrogenase: lpdC; glycine cleavage system T protein (aminomethyltransferase): gcvT; glycine cleavage system H protein: gcvH_1 (MSIM_46520), gcvH_2 (MSIM_51810).

Further reactions
Glycine <=> L-Serine. 5,10-Methylenetetrahydrofolate + Glycine + H2O <=> Tetrahydrofolate + L-Serine (R00945, EC 2.1.2.1). Catalysed by glycine hydroxymethyltransferase: glyA1 (MSIM_37280).
L-Serine => Pyruvate. L-Serine <=> Pyruvate + Ammonia (R00220, EC 4.3.1.19). Catalysed by threonine dehydratase: ilvA (MSIM_01300).
L-Serine + L-Homocysteine => L-Cystathionine. L-Serine + L-Homocysteine <=> L-Cystathionine + H2O (R01290, EC 4.2.1.22). Catalysed by cystathionine beta-synthase: cbs (MSIM_37120).
Betaine aldehyde => Betaine. Betaine aldehyde + NAD+ + H2O <=> Betaine + NADH + 2 H+ (R02565, EC 1.2.1.8). Catalysed by betaine-aldehyde dehydrogenase: betB (MSIM_19210).
Betaine aldehyde => Betaine. Betaine aldehyde + NADP+ + H2O <=> Betaine + NADPH + 2 H+ (R02566, EC 1.2.1.8). Catalysed by betaine-aldehyde dehydrogenase: betB.
Glycine => Glyoxylate. Glycine + H2O + Oxygen <=> Glyoxylate + Ammonia + Hydrogen peroxide (R00366, EC 1.4.3.3). Catalysed by D-amino-acid oxidase: aao_1 (MSIM_40750), aao_2 (MSIM_50640).
Sarcosine => Betaine. 2 S-Adenosyl-L-methionine + Sarcosine <=> 2 S-Adenosyl-L-homocysteine + Betaine (R10061, EC 2.1.1.157). Catalysed by sarcosine/dimethylglycine N-methyltransferase: MSIM_14570.
Aminoacetone => Methylglyoxal. Aminoacetone + H2O + Oxygen <=> Methylglyoxal + Ammonia + Hydrogen peroxide (R02529, EC 1.4.3.4). Catalysed by monoamine oxidase: aofH (MSIM_11190), MSIM_37680.
L-Threonine => 2-Oxobutanoate. L-Threonine <=> 2-Oxobutanoate + Ammonia (R00996, EC 4.3.1.19). Catalysed by threonine dehydratase: ilvA.
L-Serine => L-Cysteine. L-Serine + Hydrogen sulfide <=> L-Cysteine + H2O (R00891, EC 4.2.1.22). Catalysed by cystathionine beta-synthase: cbs.
L-Serine => Phosphatidylserine. CDP-diacylglycerol + L-Serine <=> CMP + Phosphatidylserine (R01800, EC 2.7.8.8). Catalysed by CDP-diacylglycerol---serine O-phosphatidyltransferase: pssA (MSIM_18200).
L-Serine => L-Tryptophan. L-Serine + Indoleglycerol phosphate <=> L-Tryptophan + D-Glyceraldehyde 3-phosphate + H2O (R02722, EC 4.2.1.20). Catalysed by tryptophan synthase alpha chain: trpA (MSIM_00850); tryptophan synthase beta chain: trpB_1 (MSIM_00860); tryptophan synthase beta chain: trpB_2 (MSIM_37780).
D-Glycerate => 2-Phospho-D-glycerate. D-Glycerate + ATP <=> 2-Phospho-D-glycerate + ADP (R08572, EC 2.7.1.165). Catalysed by glycerate 2-kinase: glxK (MSIM_06080), MSIM_45790.
2-Phospho-D-glycerate <=> 3-Phospho-D-glycerate (R01518, EC 5.4.2.11). Catalysed by 2,3-bisphosphoglycerate-dependent phosphoglycerate mutase: gpmA (MSIM_17650).

Modules complete in this genome
Serine biosynthesis, glycerate-3P => serine (M00020)
Threonine biosynthesis, aspartate => homoserine => threonine (M00018)
Glycine cleavage system (M00621)
